Pathway: Caprolactam degradation - Yersinia aleksiciae
KEGG pathway yak00930
Organism: Yersinia aleksiciae (Prokaryotes > Bacteria > Enterobacteria > Yersinia)
Genes are placed on KEGG's reference pathway by orthology. The organism may not use every step.
Class: Metabolism > Xenobiotics biodegradation and metabolism

[Reactions]
  5-Carboxy-2-pentenoyl-CoA => (3S)-3-Hydroxyadipyl-CoA. 5-Carboxy-2-pentenoyl-CoA + H2O <=> (3S)-3-Hydroxyadipyl-CoA (R06942, EC 4.2.1.17). Catalysed by 3-hydroxyacyl-CoA dehydrogenase / enoyl-CoA hydratase / 3-hydroxybutyryl-CoA epimerase: fadJ (ACZ76_02780); 3-hydroxyacyl-CoA dehydrogenase / enoyl-CoA hydratase / 3-hydroxybutyryl-CoA epimerase / enoyl-CoA isomerase: fadB (ACZ76_10570).
  (3S)-3-Hydroxyadipyl-CoA => 3-Oxoadipyl-CoA. (3S)-3-Hydroxyadipyl-CoA + NAD+ <=> 3-Oxoadipyl-CoA + NADH + H+ (R06941, EC 1.1.1.35). Catalysed by 3-hydroxyacyl-CoA dehydrogenase / enoyl-CoA hydratase / 3-hydroxybutyryl-CoA epimerase: fadJ; 3-hydroxyacyl-CoA dehydrogenase / enoyl-CoA hydratase / 3-hydroxybutyryl-CoA epimerase / enoyl-CoA isomerase: fadB.
